A KEGG organism pathway
Organism: Paenibacillus polygoni (Prokaryotes > Bacteria > Bacilli > Paenibacillus)
The steps and any description are KEGG's general ones. This genome's genes are matched to them by orthology.

Genes:
* recJ (QPK24_18940): single-stranded-DNA-specific exonuclease RecJ [K07462; EC 3.1.-.-]
* ssb (QPK24_23415): single-stranded DNA-binding protein [K03111]
* recF (QPK24_00020): DNA replication/repair protein RecF [K03629]
* recO (QPK24_18075): DNA repair protein RecO [K03584]
* recR (QPK24_00635): recombination mediator RecR [K06187]
* recA (QPK24_09295): recombinase RecA [K03553]
* polA (QPK24_07735): DNA polymerase I [K02335; EC 2.7.7.7]
* ruvA (QPK24_19005): Holliday junction branch migration protein RuvA [K03550]
* ruvB (QPK24_19000): Holliday junction branch migration DNA helicase RuvB [K03551; EC 5.6.2.4]
* ruvC (QPK24_19010): crossover junction endodeoxyribonuclease RuvC [K01159; EC 3.1.21.10]
* recG (QPK24_17165): ATP-dependent DNA helicase RecG [K03655; EC 5.6.2.4]
* QPK24_07625: DNA polymerase III subunit alpha [K02337; EC 2.7.7.7]
* QPK24_09130: PolC-type DNA polymerase III [K03763; EC 2.7.7.7]
* dnaN (QPK24_00010): DNA polymerase III subunit beta [K02338; EC 2.7.7.7]
* dnaN (QPK24_23050): DNA polymerase III subunit beta [K02338; EC 2.7.7.7]
* dnaX (QPK24_00625): DNA polymerase III subunit gamma/tau [K02343; EC 2.7.7.7]
* holA (QPK24_18285): DNA polymerase III subunit delta [K02340; EC 2.7.7.7]
* holB (QPK24_00115): DNA polymerase III subunit delta' [K02341; EC 2.7.7.7]
* QPK24_08225: exonuclease domain-containing protein [K02342; EC 2.7.7.7]
* priA (QPK24_17235): primosomal protein N' [K04066; EC 5.6.2.4]

The pathway described above: Homologous recombination - Paenibacillus polygoni
KEGG pathway ppog03440
Class: Genetic Information Processing > Replication and repair
